One subsystem of EMBL GEMs Mycobacterium mucogenicum CSUR P2099, a genome-scale metabolic model of Mycobacterium mucogenicum CSUR P2099: 4 reactions and 6 genes.
The model file names no subsystems; reactions are grouped by the subsystem or pathway that their identifiers have in BiGG, VMH, KEGG or MetaCyc, so a group may be only a fragment of its pathway.

1. L-alanine dehydrogenase, EC 1.4.1.1
   L-Alanine + H2O + NAD+ => H+ + NADH + Ammonium + Pyruvate  (cytosol)
   Genes: ald

2. Pyridoxal-5-phosphate synthase
   Glyceraldehyde 3-phosphate + L-Glutamine + Alpha-D-Ribose 5-phosphate => L-Glutamate + H+ + 3 H2O + Phosphate + Pyridoxal 5'-phosphate  (cytosol)
   Genes: pdxS and pdxT

3. Ornithine transacetylase, EC 2.3.1.35
   N2-Acetyl-L-ornithine + L-Glutamate <=> N-Acetyl-L-glutamate + Ornithine  (cytosol)
   Genes: BN2644_RS23530 or WP_099048745.1

4. PUTA3, EC 1.2.1.88
   L-Glutamate 5-semialdehyde + H2O + NAD+ => L-Glutamate + 2 H+ + NADH  (cytosol)
   Genes: BN2644_RS08995

Genes: ald, BN2644_RS23530, WP_099048745.1, pdxS, pdxT, BN2644_RS08995

Subsystem: Amino Acid Metabolism